Organism: Williamsia sterculiae. Proteins placed by automatic annotation (unreviewed entries).

Sub-pathway: UDP-alpha-D-glucuronate from UDP-alpha-D-glucose
Step 1 of 1: UDP-glucose 6-dehydrogenase (EC 1.1.1.22). Genes: SAMN05445060_0513 (A0A1N7D1L6)
  UDP-alpha-D-glucose + 2 NAD(+) + H2O = UDP-alpha-D-glucuronate + 2 NADH + 3 H(+) [RHEA:23596]

Pathway: UDP-alpha-D-glucuronate biosynthesis (nucleotide-sugar biosynthesis) in Williamsia sterculiae.
